Prubens (Penicillium-GEMs): trans-4-hydroxy-L-proline degradation I
Organism: Penicillium rubens
4 reactions and 6 genes.
The model file names no subsystems; reactions are grouped by the subsystem or pathway that their identifiers have in BiGG, VMH, KEGG or MetaCyc, so a group may be only a fragment of its pathway.

- trans-4-hydroxy-L-proline [CCO-IN] + an electron-transfer quinone [CCO-CYTOSOL] → (3R,5S)-1-pyrroline-3-hydroxy-5-carboxylate [CCO-IN] + an electron-transfer quinol [CCO-CYTOSOL] + H+ [CCO-IN]. no name ENZRXN66-19784, encoded by PCH_Pc13g01340.
- NAD+ + L-4-hydroxyglutamate semialdehyde + H2O → 2 H+ + NADH + erythro-4-hydroxy-L-glutamate in the CCO-CYTOSOL. no name ENZRXN66-19673, encoded by prnC or N7525_000368 or N7525_006553.
- 2-oxoglutarate + erythro-4-hydroxy-L-glutamate ⇌ 4-hydroxy-2-oxoglutarate + L-glutamate in the CCO-CYTOSOL. no name ENZRXN66-19782, encoded by N7525_005053.
- 4-hydroxy-2-oxoglutarate ⇌ pyruvate + glyoxylate in the CCO-CYTOSOL. no name ENZRXN-19513, encoded by PCH_Pc22g00220.